L-homocysteine biosynthesis in Leptospira wolbachii serovar Codice str. CDC

Class: Amino-acid biosynthesis. Proteins placed by automatic annotation (unreviewed entries).

Sub-pathway: L-homocysteine from S-adenosyl-L-homocysteine
Step 1 of 1: adenosylhomocysteinase (EC 3.13.2.1). Genes: ahcY (LEP1GSC195_0796, R9A3U6)
  S-adenosyl-L-homocysteine + H2O = L-homocysteine + adenosine [RHEA:21708]
